# Pantothenate and CoA biosynthesis - Charadrius vociferus (killdeer)
KEGG pathway cvf00770
Organism: Charadrius vociferus (killdeer) (Eukaryotes > Animals > Birds > other Neoaves)
Derived from the reference map by orthology, which does not show that the pathway is active here.
Class: Metabolism > Metabolism of cofactors and vitamins

Pyrimidine degradation, uracil => beta-alanine, thymine => 3-aminoisobutanoate (module M00046, complete in this genome)
1. Uracil <=> 5,6-Dihydrouracil. 5,6-Dihydrouracil + NADP+ <=> Uracil + NADPH + H+ (R00978, EC 1.3.1.2). Catalysed by dihydropyrimidine dehydrogenase (NADP+): DPYD (104286331).
2. 5,6-Dihydrouracil => 3-Ureidopropionate. 5,6-Dihydrouracil + H2O <=> 3-Ureidopropionate (R02269, EC 3.5.2.2). Catalysed by dihydropyrimidinase: DPYS (104292421).
3. 3-Ureidopropionate => beta-Alanine. 3-Ureidopropionate + H2O <=> beta-Alanine + CO2 + Ammonia (R00905, EC 3.5.1.6). Catalysed by beta-ureidopropionase: UPB1 (104293702).
4. New starting compound: Thymine => (R)-5,6-Dihydrothymine. (R)-5,6-Dihydrothymine + NADP+ <=> Thymine + NADPH + H+ (R01415, EC 1.3.1.2). Catalysed by dihydropyrimidine dehydrogenase (NADP+): DPYD.
5. (R)-5,6-Dihydrothymine => (R)-3-Ureidoisobutyrate. (R)-5,6-Dihydrothymine + H2O <=> (R)-3-Ureidoisobutyrate (R03055, EC 3.5.2.2). Catalysed by dihydropyrimidinase: DPYS.
6. (R)-3-Ureidoisobutyrate => (R)-3-Amino-2-methylpropanoate. (R)-3-Ureidoisobutyrate + H2O <=> (R)-3-Amino-2-methylpropanoate + CO2 + Ammonia (R04666, EC 3.5.1.6). Catalysed by beta-ureidopropionase: UPB1.

Further reactions
(R)-4'-Phosphopantothenoyl-L-cysteine => Pantetheine 4'-phosphate. (R)-4'-Phosphopantothenoyl-L-cysteine <=> Pantetheine 4'-phosphate + CO2 (R03269, EC 4.1.1.36). Catalysed by phosphopantothenoylcysteine decarboxylase: PPCDC (104287934).
Pantetheine 4'-phosphate <=> Dephospho-CoA. ATP + Pantetheine 4'-phosphate <=> Diphosphate + Dephospho-CoA (R03035, EC 2.7.7.3). Catalysed by phosphopantetheine adenylyltransferase / dephospho-CoA kinase: 104296003.
L-Valine <=> 3-Methyl-2-oxobutanoic acid. L-Valine + 2-Oxoglutarate <=> 3-Methyl-2-oxobutanoic acid + L-Glutamate (R01214, EC 2.6.1.42). Catalysed by branched-chain amino acid aminotransferase: BCAT1 (104281723).
L-Aspartate => beta-Alanine. L-Aspartate <=> beta-Alanine + CO2 (R00489, EC 4.1.1.11). Catalysed by sulfinoalanine decarboxylase / aspartate 1-decarboxylase: GADL1 (104292570), 104290321.
Pantothenate => D-4'-Phosphopantothenate. ATP + Pantothenate <=> ADP + D-4'-Phosphopantothenate (R03018, EC 2.7.1.33). Catalysed by type II pantothenate kinase: PANK1 (104289710), PANK3 (104291619), PANK2 (104284247).
Dephospho-CoA => CoA. ATP + Dephospho-CoA <=> ADP + CoA (R00130, EC 2.7.1.24). Catalysed by phosphopantetheine adenylyltransferase / dephospho-CoA kinase: 104296003.
3-Aminopropanal => beta-Alanine. 3-Aminopropanal + NAD+ + H2O <=> beta-Alanine + NADH + H+ (R00904, EC 1.2.1.3). Catalysed by aldehyde dehydrogenase (NAD+): ALDH2 (104282223), 104284374, 104284405.
Pantetheine 4'-phosphate <=> Dephospho-CoA. Dephospho-CoA + H2O <=> Pantetheine 4'-phosphate + AMP (R03036, EC 3.6.1.9). Catalysed by ectonucleotide pyrophosphatase/phosphodiesterase family member 1/3: ENPP1 (104282094), ENPP3 (104282118).
CoA + Apo-[acyl-carrier protein] => Acyl-carrier protein + Adenosine 3',5'-bisphosphate. CoA + Apo-[acyl-carrier protein] <=> Adenosine 3',5'-bisphosphate + Acyl-carrier protein (R01625, EC 2.7.8.-). Catalysed by 4'-phosphopantetheinyl transferase: AASDHPPT (104291668).
Pantetheine => Pantetheine 4'-phosphate. ATP + Pantetheine <=> ADP + Pantetheine 4'-phosphate (R02971, EC 2.7.1.33). Catalysed by type II pantothenate kinase: PANK1, PANK3, PANK2.
Pantetheine => Pantothenate. Pantetheine + H2O <=> Pantothenate + Cysteamine (R02973, EC 3.5.1.92). Catalysed by pantetheine hydrolase: 104282097, 104282098, 104282124.
N-((R)-Pantothenoyl)-L-cysteine => (R)-4'-Phosphopantothenoyl-L-cysteine. ATP + N-((R)-Pantothenoyl)-L-cysteine <=> ADP + (R)-4'-Phosphopantothenoyl-L-cysteine (R04391, EC 2.7.1.33). Catalysed by type II pantothenate kinase: PANK1, PANK3, PANK2.

Modules complete in this genome
Pyrimidine degradation, uracil => beta-alanine, thymine => 3-aminoisobutanoate (M00046)
